Trehalose biosynthesis in Phytohabitans flavus

Class: Glycan biosynthesis. Proteins placed by automatic annotation (unreviewed entries).

Member: trehalose-phosphatase (EC 3.1.3.12). Genes: ostB (Pflav_063390, A0A6F8Y1M3), Pflav_083750 (A0A6F8Y792)
  alpha,alpha-trehalose 6-phosphate + H2O = alpha,alpha-trehalose + phosphate [RHEA:23420]
Other members. Genes: Pflav_037290 (A0A6F8XU51)
